# Gorai.006G188900 targets (part 1 of 4)

Organism: Gossypium raimondii
Source: PlantRegMap
Method: promoter scan with the factor's binding motif, no further support

Genes with the motif in their promoter (5958):
Gorai.001G000500, Gorai.001G001200, Gorai.001G002100, Gorai.001G003200, Gorai.001G004800, Gorai.001G005300, Gorai.001G005400, Gorai.001G005700, Gorai.001G006500, Gorai.001G006700, Gorai.001G006800, Gorai.001G007000, Gorai.001G007700, Gorai.001G008000, Gorai.001G008400, Gorai.001G008600, Gorai.001G009400, Gorai.001G011100, Gorai.001G012000, Gorai.001G013500, Gorai.001G013600, Gorai.001G014100, Gorai.001G014200, Gorai.001G014400, Gorai.001G015000,
Gorai.001G015700, Gorai.001G015900, Gorai.001G018000, Gorai.001G018700, Gorai.001G019400, Gorai.001G020000, Gorai.001G020600, Gorai.001G021000, Gorai.001G021100, Gorai.001G021300, Gorai.001G022400, Gorai.001G022600, Gorai.001G023200, Gorai.001G023400, Gorai.001G023600, Gorai.001G023700, Gorai.001G024300, Gorai.001G026400, Gorai.001G026700, Gorai.001G026800, Gorai.001G027000, Gorai.001G027200, Gorai.001G030000, Gorai.001G030700, Gorai.001G031600,
Gorai.001G033300, Gorai.001G033400, Gorai.001G033500, Gorai.001G033800, Gorai.001G034700, Gorai.001G034900, Gorai.001G035000, Gorai.001G035600, Gorai.001G035800, Gorai.001G036400, Gorai.001G037400, Gorai.001G037800, Gorai.001G040700, Gorai.001G040900, Gorai.001G041200, Gorai.001G041300, Gorai.001G041400, Gorai.001G043100, Gorai.001G044100, Gorai.001G048200, Gorai.001G048600, Gorai.001G049600, Gorai.001G050000, Gorai.001G050300, Gorai.001G051200,
Gorai.001G052300, Gorai.001G052500, Gorai.001G053900, Gorai.001G054600, Gorai.001G056100, Gorai.001G056500, Gorai.001G058900, Gorai.001G059400, Gorai.001G059500, Gorai.001G059600, Gorai.001G060300, Gorai.001G060900, Gorai.001G062300, Gorai.001G062400, Gorai.001G063000, Gorai.001G063300, Gorai.001G064100, Gorai.001G064200, Gorai.001G064400, Gorai.001G064500, Gorai.001G066600, Gorai.001G067100, Gorai.001G067700, Gorai.001G068000, Gorai.001G069700,
Gorai.001G070300, Gorai.001G070700, Gorai.001G071800, Gorai.001G072300, Gorai.001G073200, Gorai.001G073300, Gorai.001G074400, Gorai.001G076600, Gorai.001G077200, Gorai.001G079100, Gorai.001G080900, Gorai.001G081400, Gorai.001G082400, Gorai.001G082500, Gorai.001G083300, Gorai.001G083400, Gorai.001G084500, Gorai.001G084700, Gorai.001G085200, Gorai.001G085900, Gorai.001G086100, Gorai.001G086600, Gorai.001G087100, Gorai.001G088400, Gorai.001G088500,
Gorai.001G089200, Gorai.001G089800, Gorai.001G089900, Gorai.001G090000, Gorai.001G090200, Gorai.001G090700, Gorai.001G090800, Gorai.001G091200, Gorai.001G091300, Gorai.001G092100, Gorai.001G092600, Gorai.001G094600, Gorai.001G094700, Gorai.001G096700, Gorai.001G098100, Gorai.001G098400, Gorai.001G098700, Gorai.001G098900, Gorai.001G100400, Gorai.001G102100, Gorai.001G103600, Gorai.001G106000, Gorai.001G106100, Gorai.001G106700, Gorai.001G106800,
Gorai.001G107000, Gorai.001G107800, Gorai.001G108500, Gorai.001G109100, Gorai.001G109200, Gorai.001G109800, Gorai.001G109900, Gorai.001G110400, Gorai.001G110500, Gorai.001G111600, Gorai.001G111700, Gorai.001G112400, Gorai.001G112700, Gorai.001G112900, Gorai.001G113600, Gorai.001G114200, Gorai.001G114400, Gorai.001G115000, Gorai.001G115700, Gorai.001G115900, Gorai.001G116300, Gorai.001G116400, Gorai.001G116500, Gorai.001G116800, Gorai.001G116900,
Gorai.001G118800, Gorai.001G119000, Gorai.001G119600, Gorai.001G119700, Gorai.001G120600, Gorai.001G120700, Gorai.001G121600, Gorai.001G122300, Gorai.001G123100, Gorai.001G123200, Gorai.001G123600, Gorai.001G125100, Gorai.001G126500, Gorai.001G127400, Gorai.001G127600, Gorai.001G127900, Gorai.001G128700, Gorai.001G129800, Gorai.001G130100, Gorai.001G130400, Gorai.001G130700, Gorai.001G131000, Gorai.001G132800, Gorai.001G133500, Gorai.001G135000,
Gorai.001G136300, Gorai.001G138300, Gorai.001G138400, Gorai.001G138500, Gorai.001G138800, Gorai.001G138900, Gorai.001G139600, Gorai.001G141200, Gorai.001G141500, Gorai.001G142900, Gorai.001G144700, Gorai.001G144900, Gorai.001G145300, Gorai.001G146300, Gorai.001G147400, Gorai.001G147800, Gorai.001G148900, Gorai.001G149000, Gorai.001G149100, Gorai.001G149700, Gorai.001G150200, Gorai.001G150400, Gorai.001G153300, Gorai.001G153400, Gorai.001G153500,
Gorai.001G154900, Gorai.001G155300, Gorai.001G155400, Gorai.001G156200, Gorai.001G156800, Gorai.001G157500, Gorai.001G159200, Gorai.001G159800, Gorai.001G161600, Gorai.001G163700, Gorai.001G164800, Gorai.001G165100, Gorai.001G166000, Gorai.001G166800, Gorai.001G168200, Gorai.001G168400, Gorai.001G168700, Gorai.001G168800, Gorai.001G169500, Gorai.001G170200, Gorai.001G170800, Gorai.001G171000, Gorai.001G171100, Gorai.001G171400, Gorai.001G171600,
Gorai.001G171700, Gorai.001G172100, Gorai.001G172800, Gorai.001G173100, Gorai.001G174200, Gorai.001G174300, Gorai.001G174500, Gorai.001G175300, Gorai.001G175800, Gorai.001G176500, Gorai.001G178000, Gorai.001G178700, Gorai.001G179100, Gorai.001G179300, Gorai.001G179700, Gorai.001G179800, Gorai.001G180200, Gorai.001G180800, Gorai.001G181100, Gorai.001G181600, Gorai.001G181800, Gorai.001G181900, Gorai.001G182400, Gorai.001G182700, Gorai.001G183200,
Gorai.001G184300, Gorai.001G184400, Gorai.001G184500, Gorai.001G185200, Gorai.001G185500, Gorai.001G187800, Gorai.001G188600, Gorai.001G188700, Gorai.001G189000, Gorai.001G190700, Gorai.001G190900, Gorai.001G191400, Gorai.001G191600, Gorai.001G192400, Gorai.001G193200, Gorai.001G193800, Gorai.001G194200, Gorai.001G194800, Gorai.001G194900, Gorai.001G195000, Gorai.001G195400, Gorai.001G195800, Gorai.001G195900, Gorai.001G196100, Gorai.001G197300,
Gorai.001G197500, Gorai.001G197800, Gorai.001G199400, Gorai.001G200000, Gorai.001G201100, Gorai.001G204100, Gorai.001G204400, Gorai.001G204600, Gorai.001G205600, Gorai.001G206500, Gorai.001G207000, Gorai.001G207500, Gorai.001G208400, Gorai.001G208900, Gorai.001G209500, Gorai.001G209900, Gorai.001G210400, Gorai.001G210900, Gorai.001G214000, Gorai.001G214100, Gorai.001G214700, Gorai.001G217900, Gorai.001G218100, Gorai.001G218300, Gorai.001G218500,
Gorai.001G218700, Gorai.001G219500, Gorai.001G219600, Gorai.001G220400, Gorai.001G221100, Gorai.001G222000, Gorai.001G223900, Gorai.001G224900, Gorai.001G225000, Gorai.001G225700, Gorai.001G225800, Gorai.001G227000, Gorai.001G228600, Gorai.001G229000, Gorai.001G229100, Gorai.001G229600, Gorai.001G229700, Gorai.001G230400, Gorai.001G230500, Gorai.001G231700, Gorai.001G232500, Gorai.001G233000, Gorai.001G234000, Gorai.001G235500, Gorai.001G236100,
Gorai.001G236200, Gorai.001G238200, Gorai.001G238900, Gorai.001G239100, Gorai.001G239400, Gorai.001G240400, Gorai.001G241500, Gorai.001G241900, Gorai.001G242900, Gorai.001G243800, Gorai.001G244300, Gorai.001G244900, Gorai.001G246900, Gorai.001G247100, Gorai.001G249100, Gorai.001G249700, Gorai.001G250600, Gorai.001G250800, Gorai.001G250900, Gorai.001G251300, Gorai.001G251500, Gorai.001G251600, Gorai.001G252200, Gorai.001G253200, Gorai.001G253700,
Gorai.001G254300, Gorai.001G254700, Gorai.001G255300, Gorai.001G255600, Gorai.001G255800, Gorai.001G256100, Gorai.001G256400, Gorai.001G256500, Gorai.001G257200, Gorai.001G257400, Gorai.001G258400, Gorai.001G259400, Gorai.001G260200, Gorai.001G260400, Gorai.001G260900, Gorai.001G262600, Gorai.001G262700, Gorai.001G262800, Gorai.001G263100, Gorai.001G263400, Gorai.001G263600, Gorai.001G264700, Gorai.001G265300, Gorai.001G266400, Gorai.001G267100,
Gorai.001G267200, Gorai.001G267900, Gorai.001G269000, Gorai.001G269700, Gorai.001G270200, Gorai.001G270900, Gorai.001G271000, Gorai.001G271500, Gorai.001G272000, Gorai.001G272100, Gorai.001G272400, Gorai.001G273000, Gorai.001G273200, Gorai.001G273500, Gorai.001G274200, Gorai.001G274800, Gorai.001G275300, Gorai.002G000700, Gorai.002G001300, Gorai.002G001400, Gorai.002G001600, Gorai.002G002000, Gorai.002G002100, Gorai.002G002200, Gorai.002G002500,
Gorai.002G003700, Gorai.002G003900, Gorai.002G004500, Gorai.002G005100, Gorai.002G005900, Gorai.002G007600, Gorai.002G007900, Gorai.002G011300, Gorai.002G012000, Gorai.002G012500, Gorai.002G013500, Gorai.002G015200, Gorai.002G016000, Gorai.002G018500, Gorai.002G019500, Gorai.002G019900, Gorai.002G020000, Gorai.002G021500, Gorai.002G021600, Gorai.002G021700, Gorai.002G022000, Gorai.002G023900, Gorai.002G024500, Gorai.002G026000, Gorai.002G026700,
Gorai.002G027000, Gorai.002G027700, Gorai.002G027800, Gorai.002G028000, Gorai.002G029300, Gorai.002G030200, Gorai.002G032100, Gorai.002G032200, Gorai.002G032600, Gorai.002G034100, Gorai.002G034300, Gorai.002G034800, Gorai.002G038500, Gorai.002G039500, Gorai.002G039900, Gorai.002G042200, Gorai.002G042500, Gorai.002G043700, Gorai.002G044300, Gorai.002G044500, Gorai.002G046600, Gorai.002G047200, Gorai.002G047300, Gorai.002G047500, Gorai.002G048400,
Gorai.002G049800, Gorai.002G051000, Gorai.002G051100, Gorai.002G051600, Gorai.002G052400, Gorai.002G053200, Gorai.002G053300, Gorai.002G054500, Gorai.002G054600, Gorai.002G056100, Gorai.002G056500, Gorai.002G057300, Gorai.002G057900, Gorai.002G058700, Gorai.002G059300, Gorai.002G060200, Gorai.002G061300, Gorai.002G061400, Gorai.002G061500, Gorai.002G062000, Gorai.002G063500, Gorai.002G063700, Gorai.002G063800, Gorai.002G064000, Gorai.002G064600,
Gorai.002G065100, Gorai.002G065500, Gorai.002G065600, Gorai.002G066300, Gorai.002G066900, Gorai.002G067000, Gorai.002G067400, Gorai.002G067900, Gorai.002G068300, Gorai.002G068500, Gorai.002G068700, Gorai.002G069400, Gorai.002G069900, Gorai.002G070100, Gorai.002G071000, Gorai.002G071300, Gorai.002G072000, Gorai.002G072700, Gorai.002G072800, Gorai.002G073600, Gorai.002G073700, Gorai.002G073900, Gorai.002G074700, Gorai.002G076300, Gorai.002G076800,
Gorai.002G079700, Gorai.002G079900, Gorai.002G080600, Gorai.002G081200, Gorai.002G081300, Gorai.002G082200, Gorai.002G082700, Gorai.002G083400, Gorai.002G084300, Gorai.002G085200, Gorai.002G085500, Gorai.002G086600, Gorai.002G086900, Gorai.002G087200, Gorai.002G087500, Gorai.002G087800, Gorai.002G087900, Gorai.002G088900, Gorai.002G089100, Gorai.002G089500, Gorai.002G089900, Gorai.002G090500, Gorai.002G090700, Gorai.002G090900, Gorai.002G091400,
Gorai.002G093200, Gorai.002G093700, Gorai.002G095800, Gorai.002G096400, Gorai.002G096700, Gorai.002G097700, Gorai.002G099000, Gorai.002G099100, Gorai.002G100600, Gorai.002G101000, Gorai.002G101700, Gorai.002G101900, Gorai.002G103000, Gorai.002G104500, Gorai.002G105600, Gorai.002G106300, Gorai.002G107000, Gorai.002G107900, Gorai.002G108000, Gorai.002G108600, Gorai.002G109200, Gorai.002G109300, Gorai.002G109900, Gorai.002G111500, Gorai.002G111800,
Gorai.002G112200, Gorai.002G112700, Gorai.002G112900, Gorai.002G113100, Gorai.002G113400, Gorai.002G113500, Gorai.002G113700, Gorai.002G114300, Gorai.002G114500, Gorai.002G114600, Gorai.002G115700, Gorai.002G116000, Gorai.002G116200, Gorai.002G116900, Gorai.002G118600, Gorai.002G119100, Gorai.002G119900, Gorai.002G121000, Gorai.002G121900, Gorai.002G123300, Gorai.002G125000, Gorai.002G125400, Gorai.002G125700, Gorai.002G128500, Gorai.002G128600,
Gorai.002G129600, Gorai.002G129700, Gorai.002G130400, Gorai.002G131700, Gorai.002G131900, Gorai.002G132500, Gorai.002G133100, Gorai.002G133400, Gorai.002G134800, Gorai.002G134900, Gorai.002G135200, Gorai.002G135800, Gorai.002G135900, Gorai.002G136400, Gorai.002G136700, Gorai.002G137600, Gorai.002G137700, Gorai.002G138100, Gorai.002G138200, Gorai.002G139000, Gorai.002G139500, Gorai.002G139600, Gorai.002G140400, Gorai.002G141400, Gorai.002G142600,
Gorai.002G143100, Gorai.002G144700, Gorai.002G145000, Gorai.002G145100, Gorai.002G145500, Gorai.002G146700, Gorai.002G147100, Gorai.002G148600, Gorai.002G149100, Gorai.002G149600, Gorai.002G150100, Gorai.002G150300, Gorai.002G151800, Gorai.002G152400, Gorai.002G152700, Gorai.002G152900, Gorai.002G153300, Gorai.002G155500, Gorai.002G155600, Gorai.002G155700, Gorai.002G156900, Gorai.002G157400, Gorai.002G157700, Gorai.002G157800, Gorai.002G158400,
Gorai.002G158500, Gorai.002G159900, Gorai.002G160400, Gorai.002G160900, Gorai.002G161200, Gorai.002G162100, Gorai.002G162500, Gorai.002G162600, Gorai.002G162900, Gorai.002G163000, Gorai.002G163100, Gorai.002G164000, Gorai.002G164400, Gorai.002G164700, Gorai.002G165800, Gorai.002G167300, Gorai.002G167900, Gorai.002G168100, Gorai.002G169000, Gorai.002G169100, Gorai.002G169800, Gorai.002G170200, Gorai.002G170500, Gorai.002G171000, Gorai.002G171200,
Gorai.002G171300, Gorai.002G172400, Gorai.002G172600, Gorai.002G173100, Gorai.002G173400, Gorai.002G175300, Gorai.002G175500, Gorai.002G175900, Gorai.002G176500, Gorai.002G176800, Gorai.002G178400, Gorai.002G178800, Gorai.002G180000, Gorai.002G180200, Gorai.002G181000, Gorai.002G181100, Gorai.002G181500, Gorai.002G182500, Gorai.002G182600, Gorai.002G184100, Gorai.002G185000, Gorai.002G185400, Gorai.002G185700, Gorai.002G186100, Gorai.002G186700,
Gorai.002G191900, Gorai.002G192400, Gorai.002G193900, Gorai.002G194500, Gorai.002G194700, Gorai.002G195000, Gorai.002G195300, Gorai.002G195700, Gorai.002G196200, Gorai.002G196400, Gorai.002G197300, Gorai.002G197700, Gorai.002G197800, Gorai.002G198300, Gorai.002G200300, Gorai.002G201400, Gorai.002G202600, Gorai.002G202800, Gorai.002G203000, Gorai.002G203400, Gorai.002G203500, Gorai.002G203600, Gorai.002G204100, Gorai.002G204400, Gorai.002G204700,
Gorai.002G204800, Gorai.002G206400, Gorai.002G206700, Gorai.002G207300, Gorai.002G207600, Gorai.002G208200, Gorai.002G208800, Gorai.002G209500, Gorai.002G210400, Gorai.002G210500, Gorai.002G210900, Gorai.002G211200, Gorai.002G211400, Gorai.002G211900, Gorai.002G212500, Gorai.002G213800, Gorai.002G214800, Gorai.002G214900, Gorai.002G215100, Gorai.002G215200, Gorai.002G215300, Gorai.002G217400, Gorai.002G219100, Gorai.002G219600, Gorai.002G219700,
Gorai.002G220300, Gorai.002G220500, Gorai.002G221500, Gorai.002G221900, Gorai.002G222000, Gorai.002G222700, Gorai.002G223100, Gorai.002G223200, Gorai.002G223900, Gorai.002G224000, Gorai.002G225300, Gorai.002G225600, Gorai.002G226300, Gorai.002G226600, Gorai.002G226700, Gorai.002G226800, Gorai.002G227000, Gorai.002G229300, Gorai.002G229700, Gorai.002G230700, Gorai.002G230800, Gorai.002G232500, Gorai.002G233200, Gorai.002G234400, Gorai.002G234800,
Gorai.002G234900, Gorai.002G235600, Gorai.002G236200, Gorai.002G236400, Gorai.002G236700, Gorai.002G236800, Gorai.002G236900, Gorai.002G237200, Gorai.002G237400, Gorai.002G238000, Gorai.002G238100, Gorai.002G239500, Gorai.002G240400, Gorai.002G240800, Gorai.002G242200, Gorai.002G243400, Gorai.002G243700, Gorai.002G244200, Gorai.002G244400, Gorai.002G244600, Gorai.002G245500, Gorai.002G245700, Gorai.002G247100, Gorai.002G247800, Gorai.002G248400,
Gorai.002G249000, Gorai.002G249400, Gorai.002G250100, Gorai.002G250300, Gorai.002G250800, Gorai.002G251200, Gorai.002G252400, Gorai.002G254600, Gorai.002G255300, Gorai.002G256000, Gorai.002G256200, Gorai.002G257500, Gorai.002G258100, Gorai.002G258300, Gorai.002G259700, Gorai.002G260600, Gorai.002G262900, Gorai.002G264300, Gorai.002G264600, Gorai.002G264700, Gorai.002G265600, Gorai.002G265700, Gorai.002G266500, Gorai.002G266900, Gorai.002G268000,
Gorai.003G000800, Gorai.003G001000, Gorai.003G001900, Gorai.003G002000, Gorai.003G002100, Gorai.003G002500, Gorai.003G003500, Gorai.003G006100, Gorai.003G006600, Gorai.003G006900, Gorai.003G008900, Gorai.003G010700, Gorai.003G011200, Gorai.003G011300, Gorai.003G012400, Gorai.003G013100, Gorai.003G013800, Gorai.003G015600, Gorai.003G016300, Gorai.003G016600, Gorai.003G017000, Gorai.003G019100, Gorai.003G019200, Gorai.003G019800, Gorai.003G021700,
Gorai.003G022000, Gorai.003G022100, Gorai.003G022200, Gorai.003G022900, Gorai.003G023000, Gorai.003G024300, Gorai.003G025200, Gorai.003G025300, Gorai.003G025600, Gorai.003G026600, Gorai.003G026700, Gorai.003G027100, Gorai.003G027600, Gorai.003G028000, Gorai.003G028500, Gorai.003G028600, Gorai.003G030800, Gorai.003G031300, Gorai.003G031700, Gorai.003G031800, Gorai.003G032200, Gorai.003G032700, Gorai.003G033800, Gorai.003G034200, Gorai.003G034600,
Gorai.003G034800, Gorai.003G034900, Gorai.003G035500, Gorai.003G035700, Gorai.003G035900, Gorai.003G036100, Gorai.003G036400, Gorai.003G037100, Gorai.003G037800, Gorai.003G038400, Gorai.003G038800, Gorai.003G039700, Gorai.003G040600, Gorai.003G041300, Gorai.003G043500, Gorai.003G044100, Gorai.003G044300, Gorai.003G044600, Gorai.003G044900, Gorai.003G045200, Gorai.003G045700, Gorai.003G045800, Gorai.003G046700, Gorai.003G047200, Gorai.003G048100,
Gorai.003G049400, Gorai.003G049700, Gorai.003G050300, Gorai.003G051700, Gorai.003G051900, Gorai.003G052700, Gorai.003G054300, Gorai.003G055100, Gorai.003G055200, Gorai.003G055900, Gorai.003G056400, Gorai.003G057700, Gorai.003G058300, Gorai.003G059300, Gorai.003G059500, Gorai.003G059800, Gorai.003G059900, Gorai.003G060100, Gorai.003G060300, Gorai.003G061200, Gorai.003G061300, Gorai.003G061800, Gorai.003G063600, Gorai.003G065300, Gorai.003G066400,
Gorai.003G066800, Gorai.003G067300, Gorai.003G067700, Gorai.003G067800, Gorai.003G068200, Gorai.003G068300, Gorai.003G069000, Gorai.003G069300, Gorai.003G070400, Gorai.003G073200, Gorai.003G073300, Gorai.003G073600, Gorai.003G073800, Gorai.003G074600, Gorai.003G074800, Gorai.003G075800, Gorai.003G076000, Gorai.003G076100, Gorai.003G076600, Gorai.003G078500, Gorai.003G078600, Gorai.003G078700, Gorai.003G078800, Gorai.003G079200, Gorai.003G079500,
Gorai.003G081800, Gorai.003G082000, Gorai.003G083800, Gorai.003G086500, Gorai.003G088000, Gorai.003G088200, Gorai.003G088400, Gorai.003G089300, Gorai.003G089700, Gorai.003G090900, Gorai.003G091100, Gorai.003G091300, Gorai.003G091700, Gorai.003G092300, Gorai.003G092500, Gorai.003G092800, Gorai.003G093000, Gorai.003G093100, Gorai.003G093200, Gorai.003G093300, Gorai.003G093500, Gorai.003G094000, Gorai.003G094300, Gorai.003G094800, Gorai.003G097700,
Gorai.003G098100, Gorai.003G098800, Gorai.003G099300, Gorai.003G100400, Gorai.003G100800, Gorai.003G102000, Gorai.003G102400, Gorai.003G102600, Gorai.003G102700, Gorai.003G106100, Gorai.003G106400, Gorai.003G106500, Gorai.003G109300, Gorai.003G109400, Gorai.003G111600, Gorai.003G111900, Gorai.003G112300, Gorai.003G112500, Gorai.003G112600, Gorai.003G112800, Gorai.003G113200, Gorai.003G113900, Gorai.003G114800, Gorai.003G115200, Gorai.003G115800,
Gorai.003G116000, Gorai.003G116300, Gorai.003G117300, Gorai.003G117400, Gorai.003G117500, Gorai.003G117600, Gorai.003G118200, Gorai.003G118900, Gorai.003G119200, Gorai.003G119600, Gorai.003G120100, Gorai.003G120300, Gorai.003G121300, Gorai.003G122900, Gorai.003G124100, Gorai.003G124500, Gorai.003G125400, Gorai.003G126000, Gorai.003G126200, Gorai.003G128800, Gorai.003G129000, Gorai.003G130500, Gorai.003G130600, Gorai.003G131000, Gorai.003G132000,
Gorai.003G132300, Gorai.003G132900, Gorai.003G133100, Gorai.003G133200, Gorai.003G133300, Gorai.003G133400, Gorai.003G134000, Gorai.003G134600, Gorai.003G134800, Gorai.003G136100, Gorai.003G136500, Gorai.003G136600, Gorai.003G136800, Gorai.003G138300, Gorai.003G138400, Gorai.003G138700, Gorai.003G139000, Gorai.003G139200, Gorai.003G139300, Gorai.003G139400, Gorai.003G139700, Gorai.003G139800, Gorai.003G139900, Gorai.003G140700, Gorai.003G141100,
Gorai.003G141400, Gorai.003G142500, Gorai.003G142600, Gorai.003G142800, Gorai.003G143400, Gorai.003G143900, Gorai.003G144000, Gorai.003G144900, Gorai.003G145500, Gorai.003G145800, Gorai.003G146400, Gorai.003G147200, Gorai.003G147700, Gorai.003G147800, Gorai.003G149500, Gorai.003G149700, Gorai.003G150200, Gorai.003G151000, Gorai.003G152900, Gorai.003G153800, Gorai.003G154400, Gorai.003G157100, Gorai.003G158100, Gorai.003G158900, Gorai.003G159000,
Gorai.003G159500, Gorai.003G159700, Gorai.003G160600, Gorai.003G162300, Gorai.003G162500, Gorai.003G162700, Gorai.003G163000, Gorai.003G163200, Gorai.003G164300, Gorai.003G166900, Gorai.003G167100, Gorai.003G170200, Gorai.003G171700, Gorai.003G174900, Gorai.003G175100, Gorai.003G175200, Gorai.003G175400, Gorai.003G176100, Gorai.003G177500, Gorai.003G178000, Gorai.003G179500, Gorai.003G180200, Gorai.003G182000, Gorai.003G182100, Gorai.003G182300,
Gorai.003G184900, Gorai.003G185200, Gorai.003G185500, Gorai.003G185600, Gorai.003G185700, Gorai.003G186900, Gorai.004G000100, Gorai.004G000500, Gorai.004G001100, Gorai.004G001600, Gorai.004G001800, Gorai.004G003200, Gorai.004G003300, Gorai.004G004300, Gorai.004G004400, Gorai.004G005200, Gorai.004G005800, Gorai.004G006000, Gorai.004G006100, Gorai.004G006900, Gorai.004G007000, Gorai.004G008600, Gorai.004G009300, Gorai.004G009700, Gorai.004G010100,
Gorai.004G011100, Gorai.004G011400, Gorai.004G011600, Gorai.004G011800, Gorai.004G012300, Gorai.004G013900, Gorai.004G014600, Gorai.004G014700, Gorai.004G017100, Gorai.004G017300, Gorai.004G017600, Gorai.004G017800, Gorai.004G018400, Gorai.004G018600, Gorai.004G018700, Gorai.004G020700, Gorai.004G021900, Gorai.004G022500, Gorai.004G024300, Gorai.004G024700, Gorai.004G026200, Gorai.004G026700, Gorai.004G027500, Gorai.004G028500, Gorai.004G028700,
Gorai.004G029000, Gorai.004G029100, Gorai.004G029900, Gorai.004G030700, Gorai.004G031300, Gorai.004G031500, Gorai.004G033200, Gorai.004G033900, Gorai.004G034500, Gorai.004G034600, Gorai.004G035800, Gorai.004G036600, Gorai.004G036700, Gorai.004G036800, Gorai.004G037700, Gorai.004G038100, Gorai.004G038600, Gorai.004G038700, Gorai.004G039800, Gorai.004G043100, Gorai.004G043500, Gorai.004G043800, Gorai.004G043900, Gorai.004G044200, Gorai.004G044500,
Gorai.004G045500, Gorai.004G045700, Gorai.004G047700, Gorai.004G047900, Gorai.004G048200, Gorai.004G048300, Gorai.004G049900, Gorai.004G053000, Gorai.004G054400, Gorai.004G055300, Gorai.004G056400, Gorai.004G056800, Gorai.004G057400, Gorai.004G059200, Gorai.004G060500, Gorai.004G061000, Gorai.004G061200, Gorai.004G062300, Gorai.004G062600, Gorai.004G062800, Gorai.004G063400, Gorai.004G063800, Gorai.004G064100, Gorai.004G064500, Gorai.004G064800,
Gorai.004G064900, Gorai.004G065000, Gorai.004G066600, Gorai.004G067400, Gorai.004G067900, Gorai.004G068500, Gorai.004G068600, Gorai.004G068700, Gorai.004G070000, Gorai.004G070400, Gorai.004G070600, Gorai.004G071100, Gorai.004G071500, Gorai.004G072400, Gorai.004G073000, Gorai.004G073100, Gorai.004G073400, Gorai.004G074000, Gorai.004G075200, Gorai.004G075300, Gorai.004G076200, Gorai.004G076400, Gorai.004G076500, Gorai.004G077600, Gorai.004G080100,
Gorai.004G080200, Gorai.004G080800, Gorai.004G081100, Gorai.004G082700, Gorai.004G083100, Gorai.004G083400, Gorai.004G084000, Gorai.004G084400, Gorai.004G084600, Gorai.004G085700, Gorai.004G086200, Gorai.004G086500, Gorai.004G086900, Gorai.004G087400, Gorai.004G089700, Gorai.004G090200, Gorai.004G091100, Gorai.004G091200, Gorai.004G092500, Gorai.004G092600, Gorai.004G095200, Gorai.004G095300, Gorai.004G095600, Gorai.004G095900, Gorai.004G096000,
Gorai.004G096600, Gorai.004G096900, Gorai.004G097100, Gorai.004G097200, Gorai.004G097700, Gorai.004G097800, Gorai.004G099000, Gorai.004G099100, Gorai.004G099200, Gorai.004G101800, Gorai.004G102300, Gorai.004G102500, Gorai.004G103200, Gorai.004G103800, Gorai.004G103900, Gorai.004G104100, Gorai.004G104800, Gorai.004G106100, Gorai.004G106900, Gorai.004G107200, Gorai.004G108400, Gorai.004G108600, Gorai.004G109900, Gorai.004G110100, Gorai.004G112800,
Gorai.004G114200, Gorai.004G115400, Gorai.004G115800, Gorai.004G117600, Gorai.004G117900, Gorai.004G118200, Gorai.004G118600, Gorai.004G118800, Gorai.004G119700, Gorai.004G120500, Gorai.004G121000, Gorai.004G121700, Gorai.004G122400, Gorai.004G122700, Gorai.004G122900, Gorai.004G123300, Gorai.004G124400, Gorai.004G124700, Gorai.004G125100, Gorai.004G126000, Gorai.004G126200, Gorai.004G127200, Gorai.004G127700, Gorai.004G128000, Gorai.004G128200,
Gorai.004G128400, Gorai.004G129700, Gorai.004G130600, Gorai.004G131200, Gorai.004G131900, Gorai.004G132700, Gorai.004G132900, Gorai.004G133800, Gorai.004G133900, Gorai.004G134200, Gorai.004G134800, Gorai.004G135700, Gorai.004G136100, Gorai.004G137500, Gorai.004G137900, Gorai.004G139300, Gorai.004G140300, Gorai.004G140700, Gorai.004G140800, Gorai.004G142200, Gorai.004G143800, Gorai.004G144500, Gorai.004G144700, Gorai.004G145800, Gorai.004G146300,
Gorai.004G146500, Gorai.004G147300, Gorai.004G147600, Gorai.004G147900, Gorai.004G148000, Gorai.004G148300, Gorai.004G149600, Gorai.004G150500, Gorai.004G150900, Gorai.004G151400, Gorai.004G151900, Gorai.004G152900, Gorai.004G153000, Gorai.004G153100, Gorai.004G153400, Gorai.004G153500, Gorai.004G155500, Gorai.004G156100, Gorai.004G156700, Gorai.004G156800, Gorai.004G157200, Gorai.004G157300, Gorai.004G157600, Gorai.004G158000, Gorai.004G158200,
Gorai.004G159100, Gorai.004G161000, Gorai.004G161600, Gorai.004G161800, Gorai.004G162700, Gorai.004G165300, Gorai.004G165500, Gorai.004G167200, Gorai.004G167400, Gorai.004G167900, Gorai.004G168100, Gorai.004G168700, Gorai.004G169000, Gorai.004G171700, Gorai.004G172000, Gorai.004G172700, Gorai.004G173900, Gorai.004G174000, Gorai.004G175800, Gorai.004G176500, Gorai.004G177200, Gorai.004G177700, Gorai.004G177800, Gorai.004G177900, Gorai.004G178300,
Gorai.004G178500, Gorai.004G178800, Gorai.004G179400, Gorai.004G179700, Gorai.004G180000, Gorai.004G180700, Gorai.004G180800, Gorai.004G180900, Gorai.004G181000, Gorai.004G181900, Gorai.004G182000, Gorai.004G182500, Gorai.004G182600, Gorai.004G183800, Gorai.004G184500, Gorai.004G184700, Gorai.004G185000, Gorai.004G185300, Gorai.004G185500, Gorai.004G185800, Gorai.004G186100, Gorai.004G186700, Gorai.004G187700, Gorai.004G189000, Gorai.004G189600,
Gorai.004G190100, Gorai.004G190700, Gorai.004G190900, Gorai.004G191000, Gorai.004G192000, Gorai.004G193000, Gorai.004G193200, Gorai.004G193500, Gorai.004G193800, Gorai.004G194200, Gorai.004G195100, Gorai.004G195200, Gorai.004G195800, Gorai.004G196500, Gorai.004G197200, Gorai.004G198100, Gorai.004G198600, Gorai.004G199200, Gorai.004G199300, Gorai.004G199400, Gorai.004G200200, Gorai.004G200500, Gorai.004G201000, Gorai.004G201200, Gorai.004G201900,
Gorai.004G203000, Gorai.004G203700, Gorai.004G203800, Gorai.004G204500, Gorai.004G206600, Gorai.004G206900, Gorai.004G207000, Gorai.004G207300, Gorai.004G208000, Gorai.004G208300, Gorai.004G208500, Gorai.004G208800, Gorai.004G209700, Gorai.004G209800, Gorai.004G210200, Gorai.004G213000, Gorai.004G213200, Gorai.004G213300, Gorai.004G213400, Gorai.004G213700, Gorai.004G213900, Gorai.004G214200, Gorai.004G214300, Gorai.004G214800, Gorai.004G215200,
Gorai.004G215900, Gorai.004G216600, Gorai.004G219300, Gorai.004G219400, Gorai.004G219700, Gorai.004G220400, Gorai.004G221800, Gorai.004G221900, Gorai.004G222500, Gorai.004G222800, Gorai.004G223500, Gorai.004G224300, Gorai.004G224900, Gorai.004G225600, Gorai.004G226500, Gorai.004G226700, Gorai.004G227200, Gorai.004G228700, Gorai.004G229000, Gorai.004G229300, Gorai.004G229400, Gorai.004G229700, Gorai.004G230100, Gorai.004G230200, Gorai.004G230400,
Gorai.004G230600, Gorai.004G230900, Gorai.004G231100, Gorai.004G231400, Gorai.004G231500, Gorai.004G232600, Gorai.004G234200, Gorai.004G234400, Gorai.004G235000, Gorai.004G235100, Gorai.004G235800, Gorai.004G235900, Gorai.004G236600, Gorai.004G237000, Gorai.004G237400, Gorai.004G237500, Gorai.004G238300, Gorai.004G238400, Gorai.004G239300, Gorai.004G240700, Gorai.004G241900, Gorai.004G242000, Gorai.004G242500, Gorai.004G244000, Gorai.004G244300
